MapMan bin: Cell wall organisation > cellulose > cellulose synthase complex (CSC) > CSC components > class-A endo-1,4-beta-glucanase (KOR)
Species: Manihot esculenta
Database: MapMan bin assignment (MapMan store resource 540)
Identifier: 21.1.1.1.2
Parent bin: Cell wall organisation > cellulose > cellulose synthase complex (CSC) > CSC components

Genes assigned to this bin (2):
- LOC110617263 (endoglucanase 25)
- LOC110628418 (endoglucanase 12)
